Organism: Nocardia brasiliensis ATCC 700358 HUJEG-1, genome GCF_000250675.2 (Actinomycetota); 9 of 13 orthologous groups of one pathway present.

- PanB, Ketopantoate hydroxymethyltransferase (COG0413; EC 2.1.2.11): O3I_RS11300 (WP_141692067.1, 286 aa)
- PanE, Ketopantoate reductase (COG1893; EC 1.1.1.169): O3I_RS15640 (WP_041563862.1, 304 aa), O3I_RS26910 (WP_014986158.1, 341 aa)
- PanD, Aspartate 1-decarboxylase (COG0853; EC 4.1.1.11): O3I_RS02305 (WP_014981277.1, 140 aa)
- GadA, Aspartate 1-decarboxylase (COG0076; EC 4.1.1.11): O3I_RS03165 (WP_014981448.1, 467 aa), O3I_RS07150 (WP_014982230.1, 463 aa), O3I_RS19495 (WP_014984680.1, 465 aa), O3I_RS34200 (WP_014987609.1, 474 aa)
- PanC, Pantothenate synthetase (pantoate--beta-alanine ligase, AMP-forming) (COG0414; EC 6.3.2.1): O3I_RS02300 (WP_014981276.1, 309 aa), O3I_RS19025 (WP_014984586.1, 282 aa), O3I_RS21600 (WP_202804858.1, 288 aa)
- CoaA, Pantothenate kinase (COG1072; EC 2.7.1.33): O3I_RS36480 (WP_014988065.1, 310 aa), O3I_RS37870 (WP_014988341.1, 222 aa)
- CoaBC, Phosphopantothenoylcysteine synthetase (COG0452; EC 4.1.1.36;EC 6.3.2.5): O3I_RS26575 (WP_041562889.1, 184 aa), O3I_RS28370 (WP_014986447.1, 408 aa)
- CoaD, Phosphopantetheine adenylyltransferase (COG0669; EC 2.7.7.3): O3I_RS18645 (WP_014984511.1, 161 aa), O3I_RS31700 (WP_014987110.1, 161 aa)
- CoaE, Dephospho-CoA kinase (COG0237; EC 2.7.1.24): O3I_RS13105 (WP_014983404.1, 399 aa)
Not found in this genome: aPPS (COG1701), PanK (COG5146), PoK (COG1829), CAB4 (COG1019)

Pathway or system: Pantothenate/CoA biosynthesis.
